# Coenzyme metabolism > tetrahydrofolate metabolism > tetrahydrofolate (THF) interconversions > 5,10-methylene-THF reductase

Organism: Magnolia biondii
Source: MapMan bin assignment (PLAZA 5.0)

Genes assigned to this bin (3):
- MBI15_g33460_MAGBIO
- MBI05_g03438_MAGBIO
- MBI15_g33461_MAGBIO

Identifier: 7.5.7.4
Parent bin: Coenzyme metabolism > tetrahydrofolate metabolism > tetrahydrofolate (THF) interconversions
